Organism: Thermosinus carboxydivorans Nor1. Proteins placed by automatic annotation (unreviewed entries).

Sub-pathway: prephenate from chorismate
Step 1 of 1: chorismate mutase (EC 5.4.99.5). Genes: TcarDRAFT_1589 (A1HQ53)
  chorismate = prephenate [RHEA:13897]

Pathway: prephenate biosynthesis (metabolic intermediate biosynthesis) in Thermosinus carboxydivorans Nor1.
